fatty acid β-oxidation IV (plant, unsaturated, even number)

Organism: Oryza sativa japonica Nipponbare
Source: RiceCyc 3.0 (computationally predicted pathway/genome database)

Steps:
1. a cis-2-enoyl-CoA + H2O => a D-3-hydroxyacyl-CoA (EC 4.2.1.17; RXN-7838)
   enzyme: long-chain-3-hydroxyacyl-CoA dehydrogenase, encoded by LOC_Os02g17390.1 (LOC_OS02G17390.1)
2. a D-3-hydroxyacyl-CoA => a trans-2-enoyl-CoA + H2O (EC 4.2.1.17; RXN-7839)
   enzyme: long-chain-3-hydroxyacyl-CoA dehydrogenase, encoded by LOC_Os02g17390.1 (LOC_OS02G17390.1)
3. a 2-trans-4-cis-dienoyl-CoA + NADPH => a trans-3-enoyl-CoA + NADP+ (EC 1.3.1.34; RXN-7835)
   no enzyme is linked to this step in the database
4. a trans-3-enoyl-CoA => a trans-2-enoyl-CoA (EC 5.3.3.8; RXN-7836)
   no enzyme is linked to this step in the database
5. H2O + a trans-2-enoyl-CoA => an L-3-hydroxyacyl-CoA (EC 4.2.1.17; ENOYL-COA-HYDRAT-RXN)
   enzyme: long-chain-3-hydroxyacyl-CoA dehydrogenase, encoded by LOC_Os02g17390.1 (LOC_OS02G17390.1)
   enzyme: enoyl-CoA hydratase, encoded by LOC_Os05g29880.1 (LOC_OS05G29880.1), LOC_Os05g06300.1 (LOC_OS05G06300.1), LOC_Os02g43720.1 (LOC_OS02G43720.1), LOC_Os02g43710.1 (LOC_OS02G43710.1), LOC_Os01g70090.1 (LOC_OS01G70090.1), LOC_Os01g24680.1 (LOC_OS01G24680.1)
   follows step 2
6. a D-3-hydroxyacyl-CoA => an L-3-hydroxyacyl-CoA (EC 5.1.2.3; OHBUTYRYL-COA-EPIM-RXN)
   no enzyme is linked to this step in the database
   follows step 1
7. NAD+ + an L-3-hydroxyacyl-CoA => NADH + a 3-ketoacyl-CoA (EC 1.1.1.35; OHACYL-COA-DEHYDROG-RXN)
   enzyme: long-chain-3-hydroxyacyl-CoA dehydrogenase, encoded by LOC_Os02g17390.1 (LOC_OS02G17390.1)
   follows step 5
8. a 3-ketoacyl-CoA + coenzyme A => an acyl-CoA + acetyl-CoA (EC 2.3.1.16; KETOACYLCOATHIOL-RXN)
   no enzyme is linked to this step in the database

Genes (7): LOC_Os02g17390.1, LOC_Os05g29880.1, LOC_Os05g06300.1, LOC_Os02g43720.1, LOC_Os02g43710.1, LOC_Os01g70090.1, LOC_Os01g24680.1

Identifier: PWY-5138
Pathway class: Fatty Acids degradation
Expected taxonomic range: Embryophyta
Evidence: computational
